# Mucin type O-glycan biosynthesis - Culex pipiens pallens (northern house mosquito)
KEGG pathway cpii00512
Organism: Culex pipiens pallens (northern house mosquito) (Eukaryotes > Animals > Insects > Diptera)
Genes are placed on KEGG's reference pathway by orthology. The organism may not use every step.
Class: Metabolism > Glycan biosynthesis and metabolism

O-glycans are a class of glycans that modify serine or threonine residues of proteins. Biosynthesis of O-glycans starts from the transfer of N-acetylgalactosamine (GalNAc) to serine or threonine. The first GalNAc may be extended with sugars including galactose, N-acetylglucosamine, fucose, or sialic acid, but not mannose, glucose, or xylose. Depending on the sugars added, there are four common O-glycan core structures, cores 1 through 4, and an additional four, cores 5 though 8. Mucins are highly O-glycosylated glycoproteins ubiquitous in mucous secretions on cell surfaces and in body fluids. Mucin O-glycans can be branched, and many sugars or groups of sugars are antigenic. Important modifications of mucin O-glycans include O-acetylation of sialic acid and O-sulfation of galactose and N-acetylglucosamine.

Reactions:
[Protein]-L-serine + UDP-N-acetyl-D-galactosamine => Tn antigen. UDP-N-acetyl-D-galactosamine + [Protein]-L-serine <=> UDP + Tn antigen (R05907, EC 2.4.1.41). Catalysed by polypeptide N-acetylgalactosaminyltransferase: Pgant9 (120423698), 120423699, 120423700, 120423701, 120416368, 120418336, Pgant3 (120419464), 120421117, Pgant7 (120412330), 120431659, Pgant1 (120413254), 120422237, 120422603.
Tn antigen => Thomsen-Friedenreich antigen. UDP-D-galactose + Tn antigen <=> UDP + Thomsen-Friedenreich antigen (R05908, EC 2.4.1.122). Catalysed by glycoprotein-N-acetylgalactosamine 3-beta-galactosyltransferase: 120423728, 120422795.
